Tricarboxylic acid cycle in Flagellimonas chongwuensis

Class: Carbohydrate metabolism. Proteins placed by automatic annotation (unreviewed entries).

Sub-pathway: (S)-malate from fumarate
Step 1 of 1: fumarate hydratase (EC 4.2.1.2). Genes: fumC (GUA46_12910, A0A850NEJ3)
  (S)-malate = fumarate + H2O [RHEA:12460]

Sub-pathway: isocitrate from oxaloacetate
Step 1 of 2: citrate synthase (unknown stereospecificity) (EC 2.3.3.16); citrate (Si)-synthase (EC 2.3.3.1). Genes: GUA46_05205 (A0A850NGX9)
  oxaloacetate + acetyl-CoA + H2O = citrate + CoA + H(+) [RHEA:16845]
Step 2 of 2: aconitate hydratase (EC 4.2.1.3). Genes: GUA46_14645 (A0A850NK92)
  citrate = D-threo-isocitrate [RHEA:10336]

Sub-pathway: succinate from succinyl-CoA (ligase route)
Step 1 of 1: succinate--CoA ligase (ADP-forming) (EC 6.2.1.5); succinate--CoA ligase (GDP-forming) (EC 6.2.1.4). Genes: sucD (GUA46_07435, A0A850NE84), sucC (GUA46_11075, A0A850NKH3)
  succinate + ATP + CoA = succinyl-CoA + ADP + phosphate [RHEA:17661]
  GTP + succinate + CoA = succinyl-CoA + GDP + phosphate [RHEA:22120]
